Target: Spata20
Organism: Rattus norvegicus (translated from human by orthology)
Evidence: text mining, prediction, high-throughput screens or automatic expansion of pathway diagrams; not curated as such by hand
Identifier: F1LSR7

Text-mined or predicted regulation:
- Transcription factors without a cited paper, each regulates transcription of Spata20: A0A8I5ZMQ8 [ENCODE-proximal, PAZAR, DoRothEA confidence D]; E2f4, Esr1, Foxa1, Hnf4a, Mitf, Tfap2c [PAZAR, DoRothEA confidence D]; Egr1 [JASPAR, PAZAR, DoRothEA confidence C]; Rad21, Zfp263 [ENCODE-proximal]; Sox9, Sp4 [ReMap, DoRothEA confidence D]